Organism: Chenopodium quinoa
Source: MapMan bin assignment (PLAZA 5.0)

Transcription factor (6):
AUR62012386, LOC110698661, LOC110725455, AUR62011135, AUR62031516, LOC110703157

MapMan bin: Cell wall organisation > cutin and suberin > biosynthesis regulation
Identifier: 21.9.3
Parent bin: Cell wall organisation > cutin and suberin
Child terms with annotated genes: Cell wall organisation > cutin and suberin > biosynthesis regulation > transcription factor (SHN) (6)
